A KEGG organism pathway
Organism: Orrella daihaiensis (Prokaryotes > Bacteria > Betaproteobacteria > Orrella)
Derived from the reference map by orthology, which does not show that the pathway is active here.
Only part of this genome's gene assignments is listed here.

[Reaction sequence 1 (genes listed for only part of it)]
1. Sulfur-carrier protein => Adenylyl-[sulfur-carrier protein]. Reaction R07459.
2. Adenylyl-[sulfur-carrier protein] => Thiocarboxy-[sulfur-carrier protein]. Reaction R07461.
3. New starting compound: L-Tyrosine => Iminoglycine. Reaction R10246.
4. 1-Deoxy-D-xylulose 5-phosphate + Iminoglycine + Thiocarboxy-[sulfur-carrier protein] => 2-[(2R,5Z)-2-Carboxy-4-methylthiazol-5(2H)-ylidene]ethyl phosphate. 1-Deoxy-D-xylulose 5-phosphate + Iminoglycine + Thiocarboxy-[sulfur-carrier protein] <=> 2-[(2R,5Z)-2-Carboxy-4-methylthiazol-5(2H)-ylidene]ethyl phosphate + Sulfur-carrier protein + 2 H2O (R10247, EC 2.8.1.10). Catalysed by thiazole synthase: DHf2319_01730.
5. 2-[(2R,5Z)-2-Carboxy-4-methylthiazol-5(2H)-ylidene]ethyl phosphate => 2-(2-Carboxy-4-methylthiazol-5-yl)ethyl phosphate. Reaction R09977.
6. New starting compound: Aminoimidazole ribotide => 4-Amino-2-methyl-5-(phosphooxymethyl)pyrimidine. Aminoimidazole ribotide + S-Adenosyl-L-methionine <=> 4-Amino-2-methyl-5-(phosphooxymethyl)pyrimidine + 5'-Deoxyadenosine + L-Methionine + Formate + CO (R03472, EC 4.1.99.17). Catalysed by phosphomethylpyrimidine synthase: thiC (DHf2319_01765).
7. 4-Amino-2-methyl-5-(phosphooxymethyl)pyrimidine => 4-Amino-5-hydroxymethyl-2-methylpyrimidine diphosphate. ATP + 4-Amino-2-methyl-5-(phosphooxymethyl)pyrimidine <=> ADP + 4-Amino-5-hydroxymethyl-2-methylpyrimidine diphosphate (R04509, EC 2.7.4.7). Catalysed by hydroxymethylpyrimidine/phosphomethylpyrimidine kinase: thiD (DHf2319_01725), DHf2319_12270.
8. 4-Amino-5-hydroxymethyl-2-methylpyrimidine diphosphate + 2-(2-Carboxy-4-methylthiazol-5-yl)ethyl phosphate => Thiamin monophosphate. 4-Amino-5-hydroxymethyl-2-methylpyrimidine diphosphate + 2-(2-Carboxy-4-methylthiazol-5-yl)ethyl phosphate <=> Thiamin monophosphate + Diphosphate + CO2 (R10712, EC 2.5.1.3). Catalysed by thiamine-phosphate pyrophosphorylase: DHf2319_12275.
9. Thiamin monophosphate => Thiamin diphosphate. ATP + Thiamin monophosphate <=> ADP + Thiamin diphosphate (R00617, EC 2.7.4.16). Catalysed by thiamine-monophosphate kinase: thiL (DHf2319_02425).

[Reaction sequence 2 (genes listed for only part of it)]
1. 5-(2-Hydroxyethyl)-4-methylthiazole => 4-Methyl-5-(2-phosphooxyethyl)thiazole. Reaction R04448.
2. New starting compound: 4-Amino-5-hydroxymethyl-2-methylpyrimidine => 4-Amino-2-methyl-5-(phosphooxymethyl)pyrimidine. ATP + 4-Amino-5-hydroxymethyl-2-methylpyrimidine <=> ADP + 4-Amino-2-methyl-5-(phosphooxymethyl)pyrimidine (R03471, EC 2.7.1.49). Catalysed by hydroxymethylpyrimidine/phosphomethylpyrimidine kinase: thiD, DHf2319_12270.
3. 4-Amino-2-methyl-5-(phosphooxymethyl)pyrimidine => 4-Amino-5-hydroxymethyl-2-methylpyrimidine diphosphate. Reaction R04509 (thiD, DHf2319_12270), as in step 7 of reaction sequence 1.
4. 4-Amino-5-hydroxymethyl-2-methylpyrimidine diphosphate + 4-Methyl-5-(2-phosphooxyethyl)thiazole => Thiamin monophosphate. 4-Amino-5-hydroxymethyl-2-methylpyrimidine diphosphate + 4-Methyl-5-(2-phosphooxyethyl)thiazole <=> Diphosphate + Thiamin monophosphate (R03223, EC 2.5.1.3). Catalysed by thiamine-phosphate pyrophosphorylase: DHf2319_12275.

[Further reactions]
Thiamin monophosphate => Thiamine. Thiamin monophosphate + H2O <=> Thiamine + Orthophosphate (R02135, EC 3.1.3.100). Catalysed by ribosome biogenesis GTPase / thiamine phosphate phosphatase: rsgA (DHf2319_04675).
Thiamin diphosphate => Thiamin monophosphate. Thiamin diphosphate + H2O <=> Thiamin monophosphate + Orthophosphate (R00615, EC 3.6.1.-). Catalysed by ribosome biogenesis GTPase / thiamine phosphate phosphatase: rsgA.
Thiamin diphosphate => Thiamin triphosphate. Thiamin diphosphate + ADP <=> Thiamin triphosphate + AMP (R11319, EC 2.7.4.3). Catalysed by adenylate kinase: adk (DHf2319_06950).
D-Glyceraldehyde 3-phosphate + Pyruvate => 1-Deoxy-D-xylulose 5-phosphate. Pyruvate + D-Glyceraldehyde 3-phosphate <=> 1-Deoxy-D-xylulose 5-phosphate + CO2 (R05636, EC 2.2.1.7). Catalysed by 1-deoxy-D-xylulose-5-phosphate synthase: dxs (DHf2319_08145).
[Enzyme]-cysteine + L-Cysteine => [Enzyme]-S-sulfanylcysteine. [Enzyme]-cysteine + L-Cysteine <=> [Enzyme]-S-sulfanylcysteine + L-Alanine (R07460, EC 2.8.1.7). Catalysed by cysteine desulfurase: DHf2319_07145.

This pathway is Thiamine metabolism - Orrella daihaiensis.
KEGG pathway odh00730
Class: Metabolism > Metabolism of cofactors and vitamins
